Pyridoxal 5'-phosphate salvage in Acinetobacter stercoris

Class: Cofactor metabolism. Proteins placed by automatic annotation (unreviewed entries).

Sub-pathway: pyridoxal 5'-phosphate from pyridoxine 5'-phosphate
Step 1 of 1: pyridoxal 5'-phosphate synthase (EC 1.4.3.5). Genes: pdxH (KPC_1785, A0A2U3MYV3)
  pyridoxine 5'-phosphate + O2 = pyridoxal 5'-phosphate + H2O2 [RHEA:15149]
  pyridoxamine 5'-phosphate + O2 + H2O = pyridoxal 5'-phosphate + H2O2 + NH4(+) [RHEA:15817]
